A KEGG organism pathway
Organism: Anser cygnoides (swan goose) (Eukaryotes > Animals > Birds > Anseriformes)
Genes are placed on KEGG's reference pathway by orthology. The organism may not use every step.

[Genes]
DHFR (106042733): dihydrofolate reductase [K00287; EC 1.5.1.3]
MTHFD1 (106037251): C-1-tetrahydrofolate synthase, cytoplasmic [K00288; EC 1.5.1.5, 3.5.4.9, 6.3.4.3]
106042084: betaine--homocysteine S-methyltransferase 1 [K00544; EC 2.1.1.5]
MTR (106048947): methionine synthase isoform X1 [K00548; EC 2.1.1.13]
TYMS (106037557): thymidylate synthase isoform X1 [K00560; EC 2.1.1.45]
SHMT1 (106032115): serine hydroxymethyltransferase, cytosolic [K00600; EC 2.1.2.1]
SHMT2 (106049013): serine hydroxymethyltransferase, mitochondrial [K00600; EC 2.1.2.1]
FPGS (125181929): LOW QUALITY PROTEIN: folylpolyglutamate synthase, mitochondrial [K01930; EC 6.3.2.17]
MTHFS (106043388): 5-formyltetrahydrofolate cyclo-ligase isoform X1 [K01934; EC 6.3.3.2]
106045475: solute carrier organic anion transporter family, member 1B [K05043]
106033447: multidrug resistance-associated protein 1 isoform X3 [K05665; EC 7.6.2.3]
ABCC2 (106045451): ATP-binding cassette, subfamily C (CFTR/MRP), member 2 [K05666]
ABCC3 (106034795): ATP-binding cassette, subfamily C (CFTR/MRP), member 3 [K05667]
ABCC5 (106049392): ATP-binding cassette, subfamily C (CFTR/MRP), member 5 [K05668]
ABCC4 (106045351): ATP-binding cassette, subfamily C (CFTR/MRP), member 4 [K05673]
ABCG2 (106041929): broad substrate specificity ATP-binding cassette transporter ABCG2 isoform X1 [K05681]
106049164: broad substrate specificity ATP-binding cassette transporter ABCG2-like [K05681]
SLCO2B1 (106042398): solute carrier organic anion transporter family, member 2B [K14352]
106034162: putative N-acetylated-alpha-linked acidic dipeptidase isoform X1 [K14592; EC 3.4.17.21]
SLC19A1 (106049605): solute carrier family 19 (folate transporter), member 1 [K14609]
SLC46A1 (106049172): MFS transporter, PCFT/HCP family, solute carrier family 46 (folate transporter), member 1 [K14613]
MTHFR (106040241): methylenetetrahydrofolate reductase (NADPH) isoform X1 [K25004; EC 1.5.1.53]

Name of this pathway: Folate transport and metabolism - Anser cygnoides (swan goose)
KEGG pathway acyg04981
Class: Organismal Systems > Digestive system
